CTP biosynthesis via de novo pathway in Haloarcula vallismortis ATCC 29715

Class: Pyrimidine metabolism. Proteins placed by automatic annotation (unreviewed entries).

Sub-pathway: UDP from UMP (UMPK route)
Step 1 of 1: UMP kinase (EC 2.7.4.22). Genes: pyrH (C437_18202, M0IV88)
  UMP + ATP = UDP + ADP [RHEA:24400]

Sub-pathway: CTP from UDP
Step 2 of 2: CTP synthase (glutamine hydrolyzing) (EC 6.3.4.2). Genes: pyrG (C437_19532, M0IZ35)
  UTP + L-glutamine + ATP + H2O = CTP + L-glutamate + ADP + phosphate + 2 H(+) [RHEA:26426]
  L-glutamine + H2O = L-glutamate + NH4(+) [RHEA:15889]
  UTP + NH4(+) + ATP = CTP + ADP + phosphate + 2 H(+) [RHEA:16597]
